Organism: Citrus clementina
Source: MapMan bin assignment (PLAZA 5.0)

Factor (1):
LOC18048999

Factor (1):
- LOC18050841 (protein THYLAKOID FORMATION1, chloroplastic)

Factor (1):
- LOC18040242 (UPF0603 protein At1g54780, chloroplastic)

Stabilizing factor (1):
LOC18046188

Factor (2):
LOC18031261 LOC18040566

Factor (1):
- LOC18042081 (rubredoxin)

Chaperone-like factor (1):
- LOC18034187 (protein disulfide-isomerase SCO2)

Factor (1):
LOC18038047

Factor (1):
- LOC18036573 (thiol-disulfide oxidoreductase LTO1)

PsbA-translation activator (1):
LOC18033685

Factor (1):
LOC18031777

PsbJ/psbN-translation activator (1):
- LOC18053415 (pentatricopeptide repeat-containing protein At3g46610)

Thioredoxin (2):
- LOC18033628 (thioredoxin M3, chloroplastic)
- LOC18053659 (thioredoxin 1)

LHCII-stabilizing factor (2):
LOC18045616, LOC18050305

Membrane fusion protein (1):
- LOC18047839 (membrane-associated 30 kDa protein, chloroplastic)

Thylakoid biogenesis factor (1):
- LOC18048251 (CRAL-TRIO domain-containing protein C3H8.02)

Protein-folding catalyst (1):
LOC18049846

Factor (1):
LOC18037542

Factor (1):
LOC18032020

Factor (1):
LOC18043454

Factor (1):
LOC18054012

HCF244-OHP factor complex (3):
LOC18033678, LOC18037918, LOC18041021

Regulatory protein (1):
LOC18052634

Regulatory protein (1):
- LOC18046547 (photosystem II reaction center PSB28 protein, chloroplastic)

MapMan bin: Photosynthesis > photophosphorylation > photosystem II > assembly
Identifier: 1.1.1.3
Parent bin: Photosynthesis > photophosphorylation > photosystem II
Child terms with annotated genes: Photosynthesis > photophosphorylation > photosystem II > assembly > assembly factor (LPA1) (1); Photosynthesis > photophosphorylation > photosystem II > assembly > assembly factor (Psb29) (1); Photosynthesis > photophosphorylation > photosystem II > assembly > assembly factor (Psb32) (1); Photosynthesis > photophosphorylation > photosystem II > assembly > stabilizing factor (Psb33) (1); Photosynthesis > photophosphorylation > photosystem II > assembly > assembly factor (PAM68) (2); Photosynthesis > photophosphorylation > photosystem II > assembly > assembly factor (RBD1) (1); Photosynthesis > photophosphorylation > photosystem II > assembly > chaperone-like assembly factor (SCO2/CYO1) (1); Photosynthesis > photophosphorylation > photosystem II > assembly > assembly factor (TerC) (1); Photosynthesis > photophosphorylation > photosystem II > assembly > assembly factor (LTO1) (1); Photosynthesis > photophosphorylation > photosystem II > assembly > psbA-translation activator (HCF173) (1); Photosynthesis > photophosphorylation > photosystem II > assembly > assembly factor (LPA2) (1); Photosynthesis > photophosphorylation > photosystem II > assembly > psbJ/psbN-translation activator (LPE1) (1); Photosynthesis > photophosphorylation > photosystem II > assembly > thioredoxin (TRX-M) (2); Photosynthesis > photophosphorylation > photosystem II > assembly > LHCII-stabilizing factor  (SEP3) (2); Photosynthesis > photophosphorylation > photosystem II > assembly > membrane fusion protein (VIPP) (1); Photosynthesis > photophosphorylation > photosystem II > assembly > thylakoid biogenesis factor (CPSFL1) (1); Photosynthesis > photophosphorylation > photosystem II > assembly > protein-folding catalyst (FKBP20-2) (1); Photosynthesis > photophosphorylation > photosystem II > assembly > assembly factor (LPA3) (1); Photosynthesis > photophosphorylation > photosystem II > assembly > assembly factor (HCF106) (1); Photosynthesis > photophosphorylation > photosystem II > assembly > assembly factor (HCF136) (1); Photosynthesis > photophosphorylation > photosystem II > assembly > assembly factor (HCF243) (1); Photosynthesis > photophosphorylation > photosystem II > assembly > HCF244-OHP assembly factor complex (3); Photosynthesis > photophosphorylation > photosystem II > assembly > regulatory protein (Psb27) (1); Photosynthesis > photophosphorylation > photosystem II > assembly > regulatory protein (Psb28) (1)
